Adenosylcobalamin biosynthesis in Alkalihalobacillus trypoxylicola

Class: Cofactor biosynthesis. Proteins placed by automatic annotation (unreviewed entries).

Sub-pathway: adenosylcobalamin from cob(II)yrinate a,c-diamide
Step 2 of 7: corrinoid adenosyltransferase (EC 2.5.1.17). Genes: AZF04_17560 (A0A162EKZ7)
  2 cob(II)yrinate a,c diamide + reduced [electron-transfer flavoprotein] + 2 ATP = 2 adenosylcob(III)yrinate a,c-diamide + 2 triphosphate + oxidized [electron-transfer flavoprotein] + 3 H(+) [RHEA:11528]
  2 cob(II)alamin + reduced [electron-transfer flavoprotein] + 2 ATP = 2 adenosylcob(III)alamin + 2 triphosphate + oxidized [electron-transfer flavoprotein] + 3 H(+) [RHEA:28671]
